Organism: Tarenaya hassleriana
Source: SpiderflowerCyc enzyme list, placed on PMN pathways by enzyme name (computationally predicted pathway/genome database)

Reaction steps:
1. UDP-α-D-galactose + myo-inositol => H+ + galactinol + UDP (EC 2.4.1.123)
   no enzyme is linked to this step in the database
2. galactinol + sucrose => myo-inositol + raffinose (EC 2.4.1.82)
   enzyme: raffinose synthase, encoded by LOC104811023, LOC104800387, LOC104824451, LOC104802186, LOC104805378, LOC104827694
3. galactinol + raffinose => myo-inositol + stachyose (EC 2.4.1.67)
   no enzyme is linked to this step in the database

Genes (6): LOC104811023, LOC104800387, LOC104824451, LOC104802186, LOC104805378, LOC104827694

The pathway described above is: stachyose biosynthesis

Identifier: PWY-5337
Synonyms: raffinose biosynthesis
Pathway class: Oligosaccharide Biosynthesis
Evidence in the reference record: experimental
References: PMID 10334866, 11115877, 11846875, 15474032

Summary (from the reference record of this pathway):
General Information: Stachyose and raffinose are two members of the so-called 'raffinose series' of sucrosyl oligosaccharides (also known as raffinose family oligosaccharides, RFOs). Sucrosyl oligosaccharides represent a large portion of primary oligosaccharides in plants (defined as oligosaccharides synthesized by the action of a glycosyl transferase that mediates the transfer of a glycopyranosyl residue to either the glucopyranosyl or fructofuranosyl moiety of sucrose. They are differentiated from secondary oligosaccharides which are generated by the hydrolysis of higher oligosaccharides, polysaccharides or heterosides. For review, see ). Members of the raffinose series occur at least in traces in each plant family; it is one of the most widespread sucrosyl oligosaccharide series in flowering plants and might even be ubiquitous (see for review). This series comprises raffinose, stachyose, verbascose,ajugose (see also ajugose biosynthesis I (galactinol-dependent)) as well as several other compounds with a higher degree of polymerization (DP; the highest is a nonasaccharide; none of these higher-DP oligosaccharides in the series have not yet been named). The sugars of this series consist of α1,6-linked chains of D-galactose attached to the 6-glucosyl position of sucrose. They are synthesized in leaves, roots and tubers. Raffinose is usually found in all parts of the plants including seeds, unless another sucrosyl oligosaccharide series prevails. Stachyose is often the main oligosaccharide in storage organs although variations occur between species. Functionally, these soluble carbohydrates are used for carbon transport and storage by the plant, although they have also been reported as possibly acting as protective agents during maturation of drying seeds and during cold stress [PMID 12223781, 11115899]. Sugars of this series have long been considered as undesirable non-digestible factors that promote flatulence. Recently, however, it has been suggested that they might have beneficial effects on the gut microflora. Moreover, they have been suggested for non-food applications (organ preservation) [PMID 11308150]. Enzymes of the pathway: The first step of the biosynthesis starts with the formation of the unusual galactosyl donor galactinol. The enzyme allowing the formation of this compound is galactinol synthase, which catalyzes the transfer of a galactosyl residue from UDP-galactose onto myo-inositol [UDP-galactose:myo-inositol (1-α-D) galactosyltransferase]. Several enzymes with this activity have been characterized and purified. The only known function of galactinol is in the biosynthesis of RFOs; it has therefore been postulated that galactinol synthase might be the committed and regulatory step for the synthesis of these compounds. The following step consists in the transfer of galactosyl units from galactinol to sucrose to form raffinose, the first RFO of the series. The enzyme catalyzing this reaction is known as raffinose synthase (galactinol:sucrose 6-galactosyltransferase). Stachyose is formed by the additional incorporation of a galactosyl unit to raffinose by a stachyose synthase (galactinol:raffinose 6-galactosyltransferase).
